Organism: Mannheimia pernigra. Proteins placed by automatic annotation (unreviewed entries).

Sub-pathway: D-ribose 5-phosphate from beta-D-ribopyranose
Step 1 of 2: D-ribose pyranase (EC 5.4.99.62). Genes: rbsD (HV559_04220, A0A7H8USQ1)
  beta-D-ribopyranose = beta-D-ribofuranose [RHEA:25432]
Step 2 of 2: ribokinase (EC 2.7.1.15). Genes: rbsK (HV559_04240, A0A7D5DVQ3)
  D-ribose + ATP = D-ribose 5-phosphate + ADP + H(+) [RHEA:13697]

Pathway: D-ribose degradation (carbohydrate metabolism) in Mannheimia pernigra.
